Pyridoxine 5'-phosphate biosynthesis in Aequorivita viscosa

Class: Cofactor biosynthesis. Proteins placed by automatic annotation (unreviewed entries).

Sub-pathway: pyridoxine 5'-phosphate from D-erythrose 4-phosphate
Step 3 of 5: phosphoserine transaminase (EC 2.6.1.52). Genes: serC (SAMN04487908_1069, A0A1M6E9W1)
  O-phospho-L-serine + 2-oxoglutarate = 3-phosphooxypyruvate + L-glutamate [RHEA:14329]
  4-(phosphooxy)-L-threonine + 2-oxoglutarate = (R)-3-hydroxy-2-oxo-4-phosphooxybutanoate + L-glutamate [RHEA:16573]
Step 5 of 5: pyridoxine 5'-phosphate synthase (EC 2.6.99.2). Genes: pdxJ (SAMN04487908_101120, A0A1M6A9U5)
  3-amino-2-oxopropyl phosphate + 1-deoxy-D-xylulose 5-phosphate = pyridoxine 5'-phosphate + phosphate + 2 H2O + H(+) [RHEA:15265]
